Selenocysteinyl-tRNA(Sec) biosynthesis in Paroceanicella profunda

Class: Aminoacyl-tRNA biosynthesis. Proteins placed by automatic annotation (unreviewed entries).

Sub-pathway: L-seryl-tRNA(Sec) from L-serine and tRNA(Sec)
Step 1 of 1: serine--tRNA ligase (EC 6.1.1.11). Genes: serS (FDP22_11585, A0A5B8FYD6)
  tRNA(Sec) + L-serine + ATP = L-seryl-tRNA(Sec) + AMP + diphosphate + H(+) [RHEA:42580]
  tRNA(Ser) + L-serine + ATP = L-seryl-tRNA(Ser) + AMP + diphosphate + H(+) [RHEA:12292]
